# C5-Branched dibasic acid metabolism - Gordonia amarae
KEGG pathway gam00660
Organism: Gordonia amarae (Prokaryotes > Bacteria > Actinomycetota > Gordonia)
Genes are placed on KEGG's reference pathway by orthology. The organism may not use every step.
Only part of this genome's gene assignments is listed here.
Class: Metabolism > Carbohydrate metabolism

Isoleucine biosynthesis, pyruvate => 2-oxobutanoate (module M00535, partly present):
1. Pyruvate => (R)-2-Methylmalate. Reaction R07399.
2. (R)-2-Methylmalate <=> 2-Methylmaleate. (R)-2-Methylmalate <=> 2-Methylmaleate + H2O (R03896, EC 4.2.1.35). Catalysed by 3-isopropylmalate/(R)-2-methylmalate dehydratase large subunit: leuC (GII34_15455); 3-isopropylmalate/(R)-2-methylmalate dehydratase small subunit: leuD (GII34_15450).
3. 2-Methylmaleate <=> D-erythro-3-Methylmalate. 2-Methylmaleate + H2O <=> D-erythro-3-Methylmalate (R03898, EC 4.2.1.35). Catalysed by 3-isopropylmalate/(R)-2-methylmalate dehydratase large subunit: leuC; 3-isopropylmalate/(R)-2-methylmalate dehydratase small subunit: leuD.
4. D-erythro-3-Methylmalate <=> 2-Oxobutanoate. 2-Oxobutanoate + CO2 + NADH + H+ <=> D-erythro-3-Methylmalate + NAD+ (R00994, EC 1.1.1.85). Catalysed by 3-isopropylmalate dehydrogenase: GII34_13725, GII34_15500.

Further reactions:
Pyruvate => (S)-2-Acetolactate. (S)-2-Acetolactate + CO2 <=> 2 Pyruvate (R00226, EC 2.2.1.6). Catalysed by acetolactate synthase I/II/III large subunit: GII34_15560, GII34_16405; acetolactate synthase I/III small subunit: ilvN (GII34_15555).
Itaconate <=> Itaconyl-CoA. ATP + Itaconate + CoA <=> ADP + Orthophosphate + Itaconyl-CoA (R02404, EC 6.2.1.5). Catalysed by succinyl-CoA synthetase alpha subunit: sucD (GII34_06155); succinyl-CoA synthetase beta subunit: sucC (GII34_06150).
Itaconyl-CoA <=> Itaconate. Succinyl-CoA + Itaconate <=> Succinate + Itaconyl-CoA (R02407, EC 2.8.3.-). Catalysed by itaconate CoA-transferase: GII34_05115, GII34_19900, GII34_22320.
(S)-2-Methylmalate <=> (3S)-Citramalyl-CoA. Succinyl-CoA + (S)-2-Methylmalate <=> Succinate + (3S)-Citramalyl-CoA (R03154, EC 2.8.3.22). Catalysed by itaconate CoA-transferase: GII34_05115, GII34_19900, GII34_22320.
